D-alanine biosynthesis in Roseitalea porphyridii

Class: Amino-acid biosynthesis. Proteins placed by automatic annotation (unreviewed entries).

Sub-pathway: D-alanine from L-alanine
Step 1 of 1: alanine racemase (EC 5.1.1.1). Genes: alr (E0E05_06440, A0A4P6V1K0)
  L-alanine = D-alanine [RHEA:20249]
